Organism: Hyphomonas atlantica. Proteins placed by automatic annotation (unreviewed entries).

Sub-pathway: phenylpyruvate from prephenate
Step 1 of 1: prephenate dehydratase (EC 4.2.1.51). Genes: HY36_03985 (A0A059E2E1)
  prephenate + H(+) = 3-phenylpyruvate + CO2 + H2O [RHEA:21648]

Pathway: L-phenylalanine biosynthesis (amino-acid biosynthesis) in Hyphomonas atlantica.
